MapMan bin: Protein degradation > 26S proteasome > regulatory particle > non-ATPase subunits > RPN6 regulatory component
Species: Arabidopsis thaliana
Database: MapMan bin assignment (Mercator4 X4, Ensembl Plants 39)
Identifier: 19.2.2.2.5
Parent bin: Protein degradation > 26S proteasome > regulatory particle > non-ATPase subunits

Genes assigned to this bin (1):
- ATS9 (non-ATPase subunit 9)
